Organism: Humulus lupulus
Source: HopCyc enzyme list, placed on PMN pathways by enzyme name (computationally predicted pathway/genome database)

Reactions in order:
1. salicylate + UDP-α-D-glucose => salicylate 2-O-β-D-glucoside + UDP + H+ (EC 2.4.1)
   enzyme: salicylate glucosyltransferase, encoded by 001642F.G11, 000702F.G27, 002015F.G15, 000799F.G19, 000611F.G16, 001642F.G2, 000813F.G15, 000348F.G30, 001840F.G17, 003335F.G23, 000799F.G18, 002558F.G12, 000813F.G12

Genes (13): 001642F.G11, 000702F.G27, 002015F.G15, 000799F.G19, 000611F.G16, 001642F.G2, 000813F.G15, 000348F.G30, 001840F.G17, 003335F.G23, 000799F.G18, 002558F.G12, 000813F.G12

The pathway described above is: salicylate glucosides biosynthesis IV

Identifier: PWY-6762
Synonyms: SA glucosides biosynthesis IV; salicylate 2-O-β-D-glucoside biosynthesis; salicylic acid glucosides biosynthesis IV; SAG-β-D-glucoside biosynthesis; salicylic acid 2-O-β-D-glucoside biosynthesis
Pathway class: Salicylate Biosynthesis
Evidence in the reference record: experimental
References: PMID 20177744, 18248508

Summary (from the reference record of this pathway):
General Background Salicylic acid (salicylate; SA) is an aromatic compound commonly found throughout the plant kingdom that is also found in some bacteria. In plants SA affects numerous biological and physiological processes, including plant defense (via the systematic acquired resistance system [PMID 15283665, 12873532]), allelopathy, flowering, and stomatal movement. Given its important signaling role, plants often chemically modify SA by attaching glycosyl, methyl, or other groups to SA to alters its activity, volatility, or other properties. In particular, salicylate 2-O-β-D-glucoside (SAG) is believed to be more water-soluble than SA, thus enabling it enter the vacuole more easily via an ABC transporter or a H+-antiporter [PMID 15032822, 15871031]. This process may serve to prevent plants from being over-exposed to active SA and/or may enable the storage of this important signaling compound [PMID 18248508]. Notably, in some species, enzymes that perform this glucosylation are up-regulated as levels of SA rise. About This Pathway A number of plant species have been shown to catalyze the formation of SAG, such as Nicotiana tabacum (tobacco) [PMID 15871031], Populus (poplar) species and hybrids, [PMID 20177744, 17599371], Brassica napus [PMID 19449088], and Oryza sativa (rice) [PMID 12228500]. SAG may be further modified to produce additional salicylate glucosides that differ between species. For example, 2,5-dihydroxybenzoate 2-O-β-D-glucoside is made by Arabidopsis thaliana col (see salicylate glucosides biosynthesis I) [PMID 18248508].
